EMBL GEMs Mycobacterium mageritense DSM 44476 CIP 104973: Amino Acid Metabolism
Organism: Mycobacterium mageritense DSM 44476 CIP 104973
4 reactions and 6 genes.
The model file names no subsystems; reactions are grouped by the subsystem or pathway that their identifiers have in BiGG, VMH, KEGG or MetaCyc, so a group may be only a fragment of its pathway.

1. L-alanine dehydrogenase (ALAD_L), EC 1.4.1.1
   L-Alanine + H2O + Nicotinamide adenine dinucleotide => H+ + Nicotinamide adenine dinucleotide - reduced + Ammonium + Pyruvate  (cytosol)
   Genes: WP_036437023.1

2. Pyridoxal-5-phosphate synthase (PLPS)
   Glyceraldehyde 3-phosphate + L-Glutamine + Alpha-D-Ribose 5-phosphate => L-Glutamate + H+ + 3 H2O + Phosphate + Pyridoxal 5'-phosphate  (cytosol)
   Genes: WP_036441117.1 and WP_036441123.1

3. Ornithine transacetylase (ORNTAC), EC 2.3.1.35
   N2-Acetyl-L-ornithine + L-Glutamate <=> N-Acetyl-L-glutamate + Ornithine  (cytosol)
   Genes: WP_036428681.1 or WP_051579156.1

4. PUTA3, EC 1.2.1.88
   L-Glutamate 5-semialdehyde + H2O + Nicotinamide adenine dinucleotide => L-Glutamate + 2 H+ + Nicotinamide adenine dinucleotide - reduced  (cytosol)
   Genes: WP_081812559.1

Genes: WP_036437023.1, WP_036428681.1, WP_051579156.1, WP_036441117.1, WP_036441123.1, WP_081812559.1